L-phenylalanine degradation in Loa loa

Class: Amino-acid degradation. Proteins placed by automatic annotation (unreviewed entries).

Sub-pathway: acetoacetate and fumarate from L-phenylalanine
Step 2 of 6: tyrosine transaminase (EC 2.6.1.5); aromatic-amino-acid transaminase (EC 2.6.1.57). Genes: A0A1I7V6D4
  L-tyrosine + 2-oxoglutarate = 3-(4-hydroxyphenyl)pyruvate + L-glutamate [RHEA:15093]
